EMBL GEMs Pseudomonas pachastrellae JCM 12285: Amino acids and related molecules
Organism: Pseudomonas pachastrellae JCM 12285
5 reactions and 3 genes.
The model file names no subsystems; reactions are grouped by the subsystem or pathway that their identifiers have in BiGG, VMH, KEGG or MetaCyc, so a group may be only a fragment of its pathway.

reaction | equation | compartment | EC | gene rule | PMID
DHAD3: Dihydroxy acid dehydratase  2 3 dihydroxy 3 methylpentanoate | (R)-2,3-Dihydroxy-3-methylpentanoate → H2O + R 2 Oxo 3 methylpentanoate | cytosol | - | - | -
ILEDHr: Isoleucine dehydrogenase | H2O + L-Isoleucine + Nicotinamide adenine dinucleotide ⇌ H+ + Nicotinamide adenine dinucleotide - reduced + Ammonium + R 2 Oxo 3 methylpentanoate | cytosol | 1.4.1.20, 1.4.1.9 | BM116_RS05100 | -
HSTPTr: Histidinol phosphate transaminase | L-Glutamate + 3-(Imidazol-4-yl)-2-oxopropyl phosphate → 2-Oxoglutarate + H+ + L-Histidinol phosphate | cytosol | 2.6.1.9 | hisC | -
METSR_S1: L methionine S oxide reductase  trdrd | Reduced thioredoxin + L Methionine S oxide → H2O + L-Methionine + Oxidized thioredoxin | cytosol | 1.8.4.13, 1.8.4.14 | msrA | -
METSR_S2: L methionine S oxide reductase  H2O2 | Hydrogen peroxide + L-Methionine → H2O + L Methionine S oxide | cytosol | - | msrA | -

Genes: hisC, BM116_RS05100, msrA